Organism: Acidovorax delafieldii 2AN. Proteins placed by automatic annotation (unreviewed entries).

Other members. Genes: AcdelDRAFT_3002 (C5T7X2)

Pathway: nitrate reduction (assimilation) (nitrogen metabolism) in Acidovorax delafieldii 2AN.
